Pathway: Carbapenem biosynthesis - Pseudoalteromonas lipolytica
KEGG pathway pdj00332
Organism: Pseudoalteromonas lipolytica (Prokaryotes > Bacteria > other Gammaproteobacteria > Pseudoalteromonas)
Derived from the reference map by orthology, which does not show that the pathway is active here.
Class: Metabolism > Biosynthesis of other secondary metabolites

Reactions
  L-Glutamate => L-Glutamyl 5-phosphate. ATP + L-Glutamate <=> ADP + L-Glutamyl 5-phosphate (R00239, EC 2.7.2.11). Catalysed by glutamate 5-kinase: D0907_03850, proB (D0907_15245).
  L-Glutamyl 5-phosphate => L-Glutamate 5-semialdehyde. L-Glutamate 5-semialdehyde + Orthophosphate + NADP+ <=> L-Glutamyl 5-phosphate + NADPH + H+ (R03313, EC 1.2.1.41). Catalysed by glutamate-5-semialdehyde dehydrogenase: D0907_15240.
